# Mycolic acid biosynthesis - Kluyvera ascorbata
KEGG pathway kas00074
Organism: Kluyvera ascorbata (Prokaryotes > Bacteria > Enterobacteria > Kluyvera)
The steps and any description are KEGG's general ones. This genome's genes are matched to them by orthology.
Class: Metabolism > Lipid metabolism

Mycolic acids are alpha-alkyl, beta-hydroxy long-chain fatty acids, which are essential components of the cell walls of mycobacteria and related bacteria such as Nocardia and Rhodococcus. The structures of mycolic acids are composed of a meromycolic chain and an alpha-branch. Functional groups and carbon chain lengths vary depending on the genus, species and strain levels of bacteria. Corynebacteria also synthesize mycolic acids, called corynomycolic acids, which are shorter and less modified than mycobacterial mycolic acids. In mycobacteria, the biosynthetic pathway starts with de novo synthesis and elongation of fatty acids by FAS I and FAS II, respectively. FAS II products undergo further elongation, desaturation and modification to produce meromycolic acids, while carboxylation of very-long-chain acyl-CoA further elongated by FAS I yields carboxyacyl-CoA (alpha-branch). Mycolic beta-ketoester formed by condensation of the activated meromycolic chain and the carboxylated acyl chain, upon reduction, leads to the mature mycolate, TMM (trehalose monomycolate). Mycolyltransferase (Ag85) then catalyzes the transfer of a mycolate from TMM to the cell wall arabinogalactan and to other TMMs to form mAGP and TDM (trehalose dimycolate), respectively.

## Reactions
  Acetyl-CoA => Malonyl-CoA. ATP + Acetyl-CoA + HCO3- <=> ADP + Orthophosphate + Malonyl-CoA (R00742, EC 6.4.1.2). Catalysed by acetyl-CoA/propionyl-CoA/long-chain acyl-CoA carboxylase, biotin carboxylase, biotin carboxyl carrier protein: KATP_50460.
  Malonyl-CoA + Acyl-carrier protein => Malonyl-[acyl-carrier protein]. Malonyl-CoA + Acyl-carrier protein <=> CoA + Malonyl-[acyl-carrier protein] (R01626, EC 2.3.1.39). Catalysed by [acyl-carrier-protein] S-malonyltransferase: KATP_27780.
  Very-long-chain acyl-CoA => Very-long-chain alpha-carboxyacyl-CoA. ATP + Very-long-chain acyl-CoA + HCO3- <=> ADP + Orthophosphate + Very-long-chain alpha-carboxyacyl-CoA (R13256, EC 6.4.1.-). Catalysed by acetyl-CoA/propionyl-CoA/long-chain acyl-CoA carboxylase, biotin carboxylase, biotin carboxyl carrier protein: KATP_50460.
  Apo-[acyl-carrier protein] => Acyl-carrier protein. CoA + Apo-[acyl-carrier protein] <=> Adenosine 3',5'-bisphosphate + Acyl-carrier protein (R01625, EC 2.7.8.7). Catalysed by holo-[acyl-carrier protein] synthase: acpS (KATP_11080); enterobactin synthetase component D / holo-[acyl-carrier protein] synthase: KATP_32780.

## Other genes on the map
  /: holo-[acyl-carrier protein] synthase [EC:6.3.2.14 2.7.8.7]
  acpP (KATP_27760): acyl carrier protein [K02078]
